Urea cycle in Paracoccus yeei

Class: Nitrogen metabolism. Proteins placed by automatic annotation (unreviewed entries).

Sub-pathway: L-ornithine and urea from L-arginine
Step 1 of 1: arginase (EC 3.5.3.1). Genes: rocF (A6J80_07380, A0A1V0GQZ8), rocF (A6J80_16530, A0A1V0GV97)
  L-arginine + H2O = urea + L-ornithine [RHEA:20569]
